PpGpp biosynthesis in Geodermatophilus saharensis

Class: Purine metabolism. Proteins placed by automatic annotation (unreviewed entries).

Sub-pathway: ppGpp from GTP
Step 1 of 2: GTP diphosphokinase (EC 2.7.6.5). Genes: SAMN04488107_3194 (A0A239G1Z0)
  GTP + ATP = guanosine 3'-diphosphate 5'-triphosphate + AMP [RHEA:22088]
